(3S)-linalool biosynthesis

Organism: Anacardium occidentale
Source: CashewCyc enzyme list, placed on PMN pathways by enzyme name (computationally predicted pathway/genome database)

Reaction steps:
1. prenyl diphosphate + 3-methylbut-3-en-1-yl diphosphate => geranyl diphosphate + diphosphate (EC 2.5.1.1; GPPSYN-RXN)
   enzyme: geranyl diphosphate synthase, encoded by Anaoc.0020s0841, Anaoc.0008s0830, Anaoc.0005s1560
2. geranyl diphosphate + H2O => (3S)-linalool + diphosphate (EC 4.2.3.25; 4.2.3.25-RXN)
   enzyme: (3S)-linalool synthase, encoded by Anaoc.0590s0033

Genes (4): Anaoc.0020s0841, Anaoc.0008s0830, Anaoc.0005s1560, Anaoc.0590s0033

Identifier: PWY-7141
Synonyms: (S)-linalool biosynthesis; S-(+)-linalool biosynthesis
Pathway class: Aroma Compound Biosynthesis; Linalool Biosynthesis
Linked pathways: prenyl diphosphate -> mevalonate pathway I
Expected taxonomic range: Eukaryota
Expected taxonomic range: Eukaryota
References: PMID 15031409, 17440821, 15668008, 21488169, 11848932, 7864636, 20675444

Summary (from the reference record of this pathway):
General Background Linalool (3,7-dimethyl-1,6-octadien-3-ol), also spelt linaloöl) is an acyclic monoterpene alcohol with a pleasant fragrance associated with a diverse array of plants [PMID 7522061]. It is found in lavender, bergamot, jasmine, basil, rosemary, sage, star-anise, cinnamon, clove, nutmeg, coriander, cardamom, ginger, black pepper and mandarin, and is one of the three terpene compounds principally responsible for Muscat aroma. Linalool is a primary compound in floral scent research. Both enantiomeric forms, (3R)-linalool and (3S)-linalool, occur in nature. Linalool is involved as an attractant in plant interactions with pollinators, herbivores and parasitoids. It has also been shown to be induced by artificial wounding and by jasmonic acid [PMID 17440821]. The de novo synthesis of linalool has been demonstrated in floral tissues [PMID 17440821], barks and roots. Junipers, dicots and monocots emit linalool along with other monoterpenoids. Even though fungi typically do not produce monoterpenes, the de novo synthesis of linalool was demonstrate in some fungi, including the wine yeast strain, Saccharomyces cerevisiae M522, in the absence of grape derived precursors [PMID 15668008]. Recently, it has been demonstrated that linalool is a potent precursor for an advanced biofuel. It can be chemically converted to 1-methyl-cyclopent-2-enol and isobutylene. Dehydration of the alcohol gives rise to methylcyclopentadiene dimers which can be converted into a high density fuel [PMID 21488169]. About this Pathway This pathway naturally occurs in the plant Clarkia breweri, which produces a variety of terpenoids, with (3S)-linalool being a predominant one. GPP synthase (GPPS) catalyzes the synthesis of the C10 monoterpene geranyl diphosphate (GPP) from the C5 compounds isopentenyl diphosphate and dimethylallyl diphosphate [PMID 11848932]. A cDNA encoding the small subunit of the enzyme was isolated from Clarkia breweri and shown to have 45% amino acid sequence identity to the Mentha x piperita GPPS small subunit (GPPS.SSU) [PMID 15031409]. When the Clarkia breweri small subunit was coexpressed with the large subunit of GPPS from Mentha x piperita, it demonstrated geranyl diphosphate synthase activity in vitro [PMID 15031409]. The gene encoding the large subunit of the enzyme has not yet been isolated from Clarkia breweri. (3S)-linalool is produced in a single step from geranylpyrophosphate (GPP) by the monomeric enzyme EC 4.2.3.25, S-linalool synthase (LIS) [PMID 7864636]. LIS activity is detected only in floral tissues of the plant. The pathway was engineered in Saccharomyces cerevisiae to promote the production of (3S)-linalool for commercial purposes. The HMG genes were mutated in Saccharomyces cerevisiae to increase flux through the mevalonate pathway, giving rise to a higher yield of the precursor geranyl diphosphate. The Clarkia breweri Lis gene was simultaneously introduced to produce (S)-linalool synthase which led to enhanced synthesis of (3S)-linalool in yeast [PMID 20675444].
